A KEGG organism pathway
Organism: Idiomarina piscisalsi (Prokaryotes > Bacteria > other Gammaproteobacteria > Idiomarina)
Projected from a reference pathway through KEGG orthologs, so not all of it need apply to this organism.

## Reactions
- Succinate semialdehyde => Succinate. Succinate semialdehyde + NAD+ + H2O <=> Succinate + NADH + H+ (R00713, EC 1.2.1.16). Catalysed by succinate-semialdehyde dehydrogenase / glutarate-semialdehyde dehydrogenase: gabD (CEW91_03070).
- Succinate semialdehyde => Succinate. Succinate semialdehyde + NADP+ + H2O <=> Succinate + NADPH + H+ (R00714, EC 1.2.1.16, 1.2.1.79). Catalysed by succinate-semialdehyde dehydrogenase / glutarate-semialdehyde dehydrogenase: gabD.
- L-Glutamate <=> Ammonia + 2-Oxoglutarate. L-Glutamate + NAD+ + H2O <=> 2-Oxoglutarate + Ammonia + NADH + H+ (R00243, EC 1.4.1.2). Catalysed by glutamate dehydrogenase: CEW91_06400.
- L-Glutamate <=> Ammonia + 2-Oxoglutarate. L-Glutamate + NADP+ + H2O <=> 2-Oxoglutarate + Ammonia + NADPH + H+ (R00248, EC 1.4.1.13, 1.4.1.4). Catalysed by glutamate dehydrogenase (NADP+): CEW91_01395; glutamate synthase (NADPH) large chain: CEW91_08780; glutamate synthase (NADPH) small chain: CEW91_08775.
- L-Glutamine + 2-Oxoglutarate => L-Glutamate. 2 L-Glutamate + NADP+ <=> L-Glutamine + 2-Oxoglutarate + NADPH + H+ (R00114, EC 1.4.1.13). Catalysed by glutamate synthase (NADPH) large chain: CEW91_08780; glutamate synthase (NADPH) small chain: CEW91_08775.
- L-Glutamate => L-Glutamine. ATP + L-Glutamate + Ammonia <=> ADP + Orthophosphate + L-Glutamine (R00253, EC 6.3.1.2). Catalysed by glutamine synthetase: glnA (CEW91_00875).
- L-Glutamine => Ammonia + L-Glutamate. L-Glutamine + H2O <=> L-Glutamate + Ammonia (R00256, EC 3.5.1.2, 6.3.5.5). Catalysed by glutaminase: CEW91_10895; carbamoyl-phosphate synthase large subunit: carB (CEW91_08275); carbamoyl-phosphate synthase small subunit: CEW91_08280.
- L-Glutamine => Carbamoyl phosphate. 2 ATP + L-Glutamine + HCO3- + H2O <=> 2 ADP + Orthophosphate + L-Glutamate + Carbamoyl phosphate (R00575, EC 6.3.5.5). Catalysed by carbamoyl-phosphate synthase large subunit: carB; carbamoyl-phosphate synthase small subunit: CEW91_08280.
- L-Glutamine => D-Glucosamine 6-phosphate. L-Glutamine + D-Fructose 6-phosphate <=> L-Glutamate + D-Glucosamine 6-phosphate (R00768, EC 2.6.1.16). Catalysed by glutamine---fructose-6-phosphate transaminase (isomerizing): glmS (CEW91_00130).
- L-Glutamine => 5-Phosphoribosylamine. 5-Phosphoribosylamine + Diphosphate + L-Glutamate <=> L-Glutamine + 5-Phospho-alpha-D-ribose 1-diphosphate + H2O (R01072, EC 2.4.2.14). Catalysed by amidophosphoribosyltransferase: CEW91_08455.
- (S)-1-Pyrroline-5-carboxylate <=> L-Glutamate. (S)-1-Pyrroline-5-carboxylate + NAD+ + 2 H2O <=> L-Glutamate + NADH + H+ (R00707, EC 1.2.1.88). Catalysed by RHH-type transcriptional regulator, proline utilization regulon repressor / proline dehydrogenase / delta 1-pyrroline-5-carboxylate dehydrogenase: CEW91_03220.
- (S)-1-Pyrroline-5-carboxylate <=> L-Glutamate. (S)-1-Pyrroline-5-carboxylate + NADP+ + 2 H2O <=> L-Glutamate + NADPH + H+ (R00708, EC 1.2.1.88). Catalysed by RHH-type transcriptional regulator, proline utilization regulon repressor / proline dehydrogenase / delta 1-pyrroline-5-carboxylate dehydrogenase: CEW91_03220.
- Pyruvate => L-Alanine. L-Alanine + NAD+ + H2O <=> Pyruvate + Ammonia + NADH + H+ (R00396, EC 1.4.1.1). Catalysed by alanine dehydrogenase: ald (CEW91_06670).
- L-Aspartate <=> Oxaloacetate. L-Aspartate + 2-Oxoglutarate <=> Oxaloacetate + L-Glutamate (R00355, EC 2.6.1.1). Catalysed by aspartate aminotransferase: CEW91_04095.
- L-Aspartate => Oxaloacetate. L-Aspartate + H2O + Oxygen <=> Oxaloacetate + Ammonia + Hydrogen peroxide (R00357, EC 1.4.3.16). Catalysed by L-aspartate oxidase: CEW91_07415.
- L-Aspartate => L-Asparagine. ATP + L-Aspartate + Ammonia <=> AMP + Diphosphate + L-Asparagine (R00483, EC 6.3.1.1). Catalysed by aspartate--ammonia ligase: CEW91_06930.
- L-Asparagine => L-Aspartate. L-Asparagine + H2O <=> L-Aspartate + Ammonia (R00485, EC 3.5.1.1). Catalysed by L-asparaginase: CEW91_06070; L-asparaginase / beta-aspartyl-peptidase: CEW91_05880.
- L-Aspartate <=> D-Aspartate (R00491, EC 5.1.1.13). Catalysed by aspartate racemase: CEW91_04140.
- L-Aspartate <=> L-Asparagine. ATP + L-Aspartate + L-Glutamine + H2O <=> AMP + Diphosphate + L-Asparagine + L-Glutamate (R00578, EC 6.3.5.4). Catalysed by asparagine synthase (glutamine-hydrolysing): asnB (CEW91_05090).
- L-Aspartate => N6-(1,2-Dicarboxyethyl)-AMP. GTP + IMP + L-Aspartate <=> GDP + Orthophosphate + N6-(1,2-Dicarboxyethyl)-AMP (R01135, EC 6.3.4.4). Catalysed by adenylosuccinate synthase: CEW91_10995.
- N6-(1,2-Dicarboxyethyl)-AMP => Fumarate. N6-(1,2-Dicarboxyethyl)-AMP <=> Fumarate + AMP (R01083, EC 4.3.2.2). Catalysed by adenylosuccinate lyase: CEW91_06160.
- L-Aspartate => N-Carbamoyl-L-aspartate. Carbamoyl phosphate + L-Aspartate <=> Orthophosphate + N-Carbamoyl-L-aspartate (R01397, EC 2.1.3.2). Catalysed by aspartate carbamoyltransferase catalytic subunit: CEW91_01905, CEW91_01995, CEW91_05085.
- L-Aspartate => N-(L-Arginino)succinate. ATP + L-Citrulline + L-Aspartate <=> AMP + Diphosphate + N-(L-Arginino)succinate (R01954, EC 6.3.4.5). Catalysed by argininosuccinate synthase: CEW91_09620.
- N-(L-Arginino)succinate => Fumarate. N-(L-Arginino)succinate <=> Fumarate + L-Arginine (R01086, EC 4.3.2.1). Catalysed by argininosuccinate lyase / amino-acid N-acetyltransferase: argH (CEW91_09615).

Name of this pathway: Alanine, aspartate and glutamate metabolism - Idiomarina piscisalsi
KEGG pathway ipi00250
Class: Metabolism > Amino acid metabolism
